Urate degradation in Hanseniaspora valbyensis NRRL Y-1626

Class: Purine metabolism. Proteins placed by automatic annotation (unreviewed entries).

Sub-pathway: (S)-allantoin from urate
Step 1 of 3: factor independent urate hydroxylase (EC 1.7.3.3). Genes: HANVADRAFT_29617 (A0A1B7TIN8)
  urate + O2 + H2O = 5-hydroxyisourate + H2O2 [RHEA:21368]
